Selenocysteinyl-tRNA(Sec) biosynthesis in Lentzea flaviverrucosa

Class: Aminoacyl-tRNA biosynthesis. Proteins placed by automatic annotation (unreviewed entries).

Sub-pathway: L-seryl-tRNA(Sec) from L-serine and tRNA(Sec)
Step 1 of 1: serine--tRNA ligase (EC 6.1.1.11). Genes: serS (SAMN05216195_118203, A0A1H9XVC2)
  tRNA(Sec) + L-serine + ATP = L-seryl-tRNA(Sec) + AMP + diphosphate + H(+) [RHEA:42580]
  tRNA(Ser) + L-serine + ATP = L-seryl-tRNA(Ser) + AMP + diphosphate + H(+) [RHEA:12292]

Sub-pathway: selenocysteinyl-tRNA(Sec) from L-seryl-tRNA(Sec) (bacterial route)
Step 1 of 1: L-seryl-tRNA(Sec) selenium transferase (EC 2.9.1.1). Genes: selA (SAMN05216195_102891, A0A1H9HIE3)
  L-seryl-tRNA(Sec) + selenophosphate + H(+) = L-selenocysteinyl-tRNA(Sec) + phosphate [RHEA:22728]
